Purine metabolism in Vagococcus vulneris
Subsystem of 1977869.3 (emmamglass/ProbioticsAndWomensHealth), a genome-scale metabolic model of Vagococcus vulneris. It holds 72 reactions and 81 genes.
The model file names no subsystems; reactions are grouped by the subsystem or pathway that their identifiers have in BiGG, VMH, KEGG or MetaCyc, so a group may be only a fragment of its pathway.
Gene identifiers with a prefix, such as dsf:UWK_00157, appear to be sequence matches in KEGG and can belong to other species.

reaction | equation | compartment | EC | gene rule | PMID
rxn35429_c: Adenylate Cyclase, Nucleus | ATP → PPi + H+ + cAMP | cytosol | 4.6.1.1 | dsf:UWK_00157 or lfs:HFV01_24045 or tim:GMBLW1_48720 or rhl:LPU83_pLPU83d0820 or arp:NIES39_E02730 or ter:Tery_3412 or arp:NIES39_A07050 or aba:Acid345_2395 or lbo:LBWT_16550 or len:LEP3755_10520 | -
rxn35432_c: Adenosine 3',5'-Phosphate 5'-Nucleotidohydrolase, Nucleus | H2O + cAMP → AMP + H+ | cytosol | 3.1.4.17, 3.1.4.53 | ccoh:SAMEA4530647_0482 or fsy:FsymDg_3445 | -
rxn35443_c: Guanylate Cyclase, Nucleus | GTP → cGMP + PPi + H+ | cytosol | 4.6.1.1, 4.6.1.2 | dsf:UWK_00157 or lfs:HFV01_24045 or tim:GMBLW1_48720 or rhl:LPU83_pLPU83d0820 or arp:NIES39_E02730 or ter:Tery_3412 or arp:NIES39_A07050 or aba:Acid345_2395 or lbo:LBWT_16550 or len:LEP3755_10520 | -
rxn31973_c: 5'-Nucleotidase | H2O + AMP → Adenosine + Phosphate | cytosol | 3.1.3.5 | bih:BIP78_1623 or jeo:JMA_26230 or vpi:BW732_03465 or vcp:H9L18_13020 or pste:PSTEL_07250 | -
rxn30188_c: Purine Nucleoside Phosphorylase | Phosphate + Adenosine ⇌ Adenine + Ribose 1-phosphate | cytosol | 2.4.2.1 | vpi:BW732_06600 or vpi:BW732_06605 | -
rxn01859_c: Deoxyadenosine:orthophosphate ribosyltransferase | Adenine + deoxyribose-1-phosphate → Phosphate + Deoxyadenosine | cytosol | 2.4.2.1 | vpi:BW732_06600 or vpi:BW732_06605 | -
rxn32204_c: Deoxyadenosine Aminohydrolase | H2O + H+ + Deoxyadenosine ⇌ NH3 + Deoxyinosine | cytosol | 3.5.4.4 | vpi:BW732_02085 | -
rxn38024_c: ADENPRIBOSYLTRAN-RXN | PRPP + Adenine → PPi + AMP + H+ | cytosol | 2.4.2.7, 2.4.2.8 | syf:Synpcc7942_2454 or vte:BHY08_03335 or vpi:BW732_06855 | -
rxn15018_c: Amp Phosphoribohydrolase | H2O + AMP ⇌ alpha-D-Ribose 5-phosphate + Adenine | cytosol | 3.2.2.4 | hmar:HVMH_2005 | -
rxn01358_c: Inosine:Phosphate Alpha-D-Ribosyltransferase | HYXN + Ribose 1-phosphate → Phosphate + Inosine | cytosol | 2.4.2.1, 2.4.2.15 | vpi:BW732_06600 or vpi:BW732_06605 | -
rxn30907_c: 5'-AMP nucleotidase | IMP + H2O ⇌ Inosine + Phosphate | cytosol | 3.1.3.5, 3.1.3.99 | bih:BIP78_1623 or jeo:JMA_26230 or vpi:BW732_03465 or vcp:H9L18_13020 or pste:PSTEL_07250 | -
rxn31942_c: Adenosine Deaminase | H2O + H+ + Adenosine ⇌ NH3 + Inosine | cytosol | 3.5.4.4 | vpi:BW732_02085 | -
rxn33382_c: Xanthosine:Orthophosphate Ribosyltransferase | XAN + Ribose 1-phosphate → Phosphate + Xanthosine | cytosol | 2.4.2.-, 2.4.2.1 | vpi:BW732_06600 or vpi:BW732_06605 | -
rxn30189_c: Purine Nucleoside Phosphorylase | Guanine + Ribose 1-phosphate → Phosphate + Guanosine | cytosol | 2.4.2.1, 2.4.2.15 | vpi:BW732_06600 or vpi:BW732_06605 | -
rxn30908_c: 5'-AMP nucleotidase | GMP + H2O ⇌ Guanosine + Phosphate | cytosol | 3.1.3.5 | bih:BIP78_1623 or jeo:JMA_26230 or vpi:BW732_03465 or vcp:H9L18_13020 or pste:PSTEL_07250 | -
rxn33474_c: 2'-Deoxyadenosine 5'-monophosphate phosphohydrolase | dAMP + H2O → Deoxyadenosine + Phosphate | cytosol | 3.1.3.5 | bih:BIP78_1623 or pey:EE896_06160 or jeo:JMA_26230 or vpi:BW732_03465 or vcp:H9L18_13020 or pste:PSTEL_07250 | -
rxn32969_c: Hypoxanthine Phosphoribosyltransferase | HYXN + PRPP → PPi + H+ + IMP | cytosol | 2.4.2.8 | vpi:BW732_06850 or vpi:BW732_06855 | -
rxn27944_c: IMP dehydrogenase | H2O + NAD + IMP ⇌ NADH + H+ + XMP | cytosol | 1.1.1.205 | chy:CHY_0137 or vpi:BW732_06355 or ncl:C5F47_08225 | -
rxn33762_c: Xanthosine 5'-Phosphate Phosphohydrolase | XMP + H2O → Xanthosine + Phosphate | cytosol | 3.1.3.5 | bih:BIP78_1623 or jeo:JMA_26230 or vpi:BW732_03465 or vcp:H9L18_13020 or pste:PSTEL_07250 | -
rxn27919_c: Gmp Synthetase | ATP + NH3 + XMP → PPi + AMP + 3 H+ + GMP | cytosol | 6.3.4.1, 6.3.5.2 | vpi:BW732_04570 | -
rxn32176_c: Guanylate Kinase | ATP + H+ + GMP ⇌ ADP + GDP | cytosol | 2.7.4.8 | vpi:BW732_07385 | -
rxn00837_c: Inosine-5'-Phosphate:Nadp+ Oxidoreductase (Aminating) | NADPH + 2 H+ + GMP → NADP + NH3 + IMP | cytosol | 1.6.6.8, 1.7.1.7 | vpi:BW732_08985 | -
rxn27686_c: ADENYLOSUCCINATE-SYNTHASE-RXN | GTP + L-Aspartate + IMP → Phosphate + GDP + 2 H+ + Adenylosuccinate | cytosol | 6.3.4.4 | vpi:BW732_06515 | -
rxn27708_c: 6-N-(1,2-dicarboxyethyl)AMP AMP-lyase | Adenylosuccinate ⇌ AMP + Fumarate | cytosol | 4.3.2.2 | vpi:BW732_02825 or vcp:H9L18_10645 | -
rxn35698_c: 6-N-(1,2-Dicarboxyethyl)Amp Amp-Lyase | SAICAR ⇌ AICAR + Fumarate | cytosol | 4.3.2.2 | vpi:BW732_02825 or vcp:H9L18_10645 | -
rxn27692_c: 10-Formyltetrahydrofolate:5'-phosphoribosyl-5-amino-4- | 10-Formyltetrahydrofolate + AICAR ⇌ FAICAR + Tetrahydrofolate | cytosol | 2.1.2.3 | vcp:H9L18_10585 | -
rxn32750_c: Phosphoribosylglycinamide Formyltransferase | 10-Formyltetrahydrofolate + GAR ⇌ H+ + Tetrahydrofolate + N-Formyl-GAR | cytosol | 2.1.2.2 | vcp:H9L18_10590 | -
rxn32174_c: Phosphoribosylformylglycinamidine Synthase | N-Formyl-GAR + H2O + ATP + L-Glutamine → ADP + Phosphate + L-Glutamate + H+ + 5'-Phosphoribosylformylglycinamidine | cytosol | 6.3.5.3 | tnr:Thena_1233 | -
rxn32851_c: Phosphoribosylformylglycinamidine Cyclo-Ligase | 5'-Phosphoribosylformylglycinamidine + ATP ⇌ AIR + ADP + Phosphate + H+ | cytosol | 6.3.3.1 | vcp:H9L18_10595 | -
rxn05114_c: 5-Amino-1-(5-Phospho-D-Ribosyl)Imidazole:Carbon-Dioxide Ligase (Adp-Forming) | ATP + H2CO3 + AIR → 5-phosphoribosyl-5-carboxyaminoimidazole + ADP + Phosphate + 2 H+ | cytosol | 6.3.4.18 | vcp:H9L18_10650 or vpi:BW732_08960 | -
rxn30710_c: IMP 1,2-hydrolase (decyclizing) | FAICAR → H2O + IMP | cytosol | 2.1.2.3, 3.5.4.10 | vcp:H9L18_10585 | -
rxn38134_c: GMP synthase | H2O + ATP + L-Glutamine + XMP → PPi + AMP + L-Glutamate + 3 H+ + GMP | cytosol | 6.3.5.2 | vpi:BW732_04570 | -
rxn32386_c: Diphosphate 5-Phospho-Alpha-D-Ribosyltransferase | Guanine + PRPP → PPi + H+ + GMP | cytosol | 2.4.2.22, 2.4.2.7, 2.4.2.8 | vpi:BW732_06850 or wpa:CO680_07425 or syf:Synpcc7942_2454 or vte:BHY08_03335 or vpi:BW732_06855 or vpi:BW732_08950 | -
rxn38233_c: 3.6.4.9-RXN | H2O + ATP → ADP + Phosphate + H+ | cytosol | 3.6.1.15, 3.6.1.3, 3.6.1.5 | tto:Thethe_00726 or ljn:T285_09075 or mana:MAMMFC1_02834 or slh:YH65_02420 or saf:SULAZ_1426 or vpi:BW732_09975 or edu:LIU_10380 or ljo:LJ_1838 or cmq:B840_02390 or chrz:CO230_01125 | -
rxn37546_c: Phosphoribosylaminoimidazole-Succinocarboxamide Synthetase | 5'-Phosphoribosyl-4-carboxy-5-aminoimidazole + ATP + L-Aspartate → SAICAR + ADP + Phosphate + 2 H+ | cytosol | 6.3.2.6 | vcp:H9L18_10620 | -
rxn01446_c: Deoxyguanosine:orthophosphate ribosyltransferase | Guanine + deoxyribose-1-phosphate → Phosphate + Deoxyguanosine | cytosol | 2.4.2.1, 2.4.2.4 | vpi:BW732_06600 or vpi:BW732_06605 | -
rxn01352_c: dGTP triphosphohydrolase | H2O + dGTP ⇌ Triphosphate + Deoxyguanosine + H+ | cytosol | 3.1.5.1 | tco:Theco_1607 | -
rxn01985_c: Deoxyinosine:orthophosphate ribosyltransferase | HYXN + deoxyribose-1-phosphate → Deoxyinosine + Phosphate | cytosol | 2.4.2.1, 2.4.2.4 | vpi:BW732_06600 or vpi:BW732_06605 | -
rxn33490_c: Sulfate Adenylyltransferase | APS + PPi → ATP + Sulfate | cytosol | 2.7.7.4 | bvl:BF3285c1_0489 or bsym:CIT39_26695 or rpc:RPC_4017 or nmv:NITMOv2_0338 or pmob:HG718_01310 or actc:CHIBA101_1744 or fer:FNB15_04195 | -
rxn27688_c: Adenylylsulfate Kinase | ATP + APS ⇌ 3-phosphoadenylylsulfate + ADP + H+ | cytosol | 2.7.1.25 | bvl:BF3285c1_0489 or bsym:CIT39_26695 or rpc:RPC_4017 or nmv:NITMOv2_0338 or pmob:HG718_01310 or fer:FNB15_04195 | -
rxn30429_c: 2'-Deoxyguanosine 5'-diphosphate:oxidized-thioredoxin | GDP + trdrd ⇌ H2O + dGDP + trdox | cytosol | 1.17.4.1 | jpo:G7058_09485 or lip:LI0476 or vpi:BW732_08630 or vpi:BW732_08625 | -
rxn32939_c: Dgmp Phosphotransferase | ATP + H+ + dGMP ⇌ ADP + dGDP | cytosol | 2.7.4.12, 2.7.4.8 | vpi:BW732_07385 | -
rxn35430_c: dATP:pyruvate O2-phosphotransferase | Phosphoenolpyruvate + H+ + dGDP ⇌ Pyruvate + dGTP | cytosol | 2.7.1.40 | vpi:BW732_00140 | -
rxn35442_c: GTP:pyruvate 2-O-phosphotransferase | GDP + Phosphoenolpyruvate + H+ ⇌ Pyruvate + GTP | cytosol | 2.7.1.40 | vpi:BW732_00140 | -
rxn35439_c: dATP:pyruvate 2-O-phosphotransferase | Phosphoenolpyruvate + H+ + dADP ⇌ Pyruvate + dATP | cytosol | 2.7.1.40 | vpi:BW732_00140 | -
rxn32974_c: 2'-Deoxyguanosine 5'-triphosphate diphosphohydrolase | H2O + dGTP → PPi + 2 H+ + dGMP | cytosol | 3.6.1.-, 3.6.1.19 | ntr:B0W44_04475 or gct:GC56T3_0826 | -
rxn32378_c: 2'-Deoxyguanosine 5'-monophosphate phosphohydrolase | dGMP + H2O → Deoxyguanosine + Phosphate | cytosol | 3.1.3.5 | bih:BIP78_1623 or pey:EE896_06160 or jeo:JMA_26230 or vpi:BW732_03465 or vcp:H9L18_13020 or pste:PSTEL_07250 | -
rxn30428_c: 2'-Deoxyadenosine 5'-diphosphate:oxidized-thioredoxin | ADP + trdrd ⇌ H2O + dADP + trdox | cytosol | 1.17.4.1 | jpo:G7058_09485 or lip:LI0476 or vpi:BW732_08630 or vpi:BW732_08625 | -
rxn32473_c: Atp:Damp Phosphotransferase | ATP + H+ + dAMP ⇌ ADP + dADP | cytosol | 2.7.4.11, 2.7.4.3 | vpi:BW732_06040 | -
rxn35431_c: APS:ATP adenylyltransferase | ATP + APS → AppppA + Sulfate + H+ | cytosol | 2.7.7.53 | mmal:CKJ54_13250 | -
rxn35428_c: ADP:ATP adenylyltransferase | ATP + ADP → Phosphate + H+ + AppppA | cytosol | 2.7.7.53 | mmal:CKJ54_13250 | -
rxn33193_c: Gtp Diphosphokinase | ATP + GTP ⇌ Guanosine 5'-triphosphate,3'-diphosphate + AMP + 2 H+ | cytosol | 2.7.6.5 | vpi:BW732_07970 or vpi:BW732_05080 | -
rxn33412_c: Guanosine-5'-Triphosphate,3'-Diphosphate Pyrophosphatase | H2O + Guanosine 5'-triphosphate,3'-diphosphate → Guanosine 3',5'-bis(diphosphate) + Phosphate + H+ | cytosol | 3.6.1.11, 3.6.1.40 | tav:G4V39_10830 | -
rxn33062_c: Guanosine-3',5'-bis(diphosphate) 3'-pyrophosphohydrolase | H2O + Guanosine 3',5'-bis(diphosphate) → PPi + GDP | cytosol | 3.1.7.2 | vpi:BW732_05080 | -
rxn03039_c: 1-(5'-Phosphoribosyl)-5-Amino-4-Imidazolecarboxamide:Pyrophosphate Phosphoribosyltransferase | 5-Amino-4-imidazolecarboxyamide + PRPP → AICAR + PPi + H+ | cytosol | 2.4.2.7 | syf:Synpcc7942_2454 or vte:BHY08_03335 | -
rxn19339_c: 2',3'-Cyclic GMP 3'-nucleotidohydrolase | 2',3'-Cyclic GMP + H2O ⇌ Gp + H+ | cytosol | 3.1.4.16 | vpi:BW732_03465 | -
rxn17765_c: 3'-nucleotidase (GMP) | H2O + Gp → Phosphate + Guanosine | cytosol | 3.1.3.6 | vpi:BW732_03465 | -
rxn19338_c: 2',3'-Cyclic AMP 3'-nucleotidohydrolase | 2',3'-Cyclic AMP + H2O ⇌ 3'-AMP + H+ | cytosol | 3.1.4.16 | vpi:BW732_03465 | -
rxn17763_c: 3'-Adenosine monophosphate phosphohydrolase | H2O + 3'-AMP → Phosphate + Adenosine | cytosol | 3.1.3.6 | vpi:BW732_03465 | -
rxn16356_c: Urate,Nadh:Oxygen Oxidoreductase (5-Hydroxyisourate Forming) | Urate + NADH + O2 + H+ → 5-Hydroxyisourate + H2O + NAD | cytosol | 1.14.13.113 | kgy:EHF36_08190 | -
rxn27685_c: Adenylokinase | ATP + AMP + H+ ⇌ 2 ADP | cytosol | 2.7.4.3 | vpi:BW732_06040 | -
rxn35437_c: Bis(5'-Adenosyl)-Triphosphatase | ApppA + H2O → ADP + AMP + H+ | cytosol | 3.6.1.29 | kdi:Krodi_0287 | -
rxn28100_c: Glutamine Ribosylpyrophosphate 5-Phosphate Amidotransferase | H2O + L-Glutamine + PRPP → PPi + L-Glutamate + H+ + 5-Phosphoribosylamine | cytosol | 2.4.2.14 | vcp:H9L18_10600 | -
rxn27916_c: Phosphoribosylglycinamide Synthetase | 5-Phosphoribosylamine + ATP + Glycine → GAR + ADP + Phosphate + H+ | cytosol | 6.3.4.13 | vcp:H9L18_10580 | -
rxn02518_c: 2'-Deoxyinosine-5'-triphosphate pyrophosphohydrolase | dITP + H2O → dIMP + PPi + 2 H+ | cytosol | 3.6.1.-, 3.6.1.19 | ntr:B0W44_04475 or gct:GC56T3_0826 | -
rxn01962_c: XTP pyrophosphohydrolase | XTP + H2O → PPi + 2 H+ + XMP | cytosol | 3.6.1.-, 3.6.1.19, 3.6.1.66 | ntr:B0W44_04475 or gct:GC56T3_0826 | -
rxn33568_c: GTP diphosphohydrolase (diphosphate-forming) | H2O + GTP → PPi + 2 H+ + GMP | cytosol | 3.6.1.19, 3.6.1.8 | ntr:B0W44_04475 or gct:GC56T3_0826 | -
rxn32148_c: Inosine 5'-triphosphate pyrophosphohydrolase | H2O + ITP → PPi + 2 H+ + IMP | cytosol | 3.6.1.-, 3.6.1.19, 3.6.1.8 | ntr:B0W44_04475 or gct:GC56T3_0826 | -
rxn33256_c: Guanine Deaminase | H2O + H+ + Guanine → NH3 + XAN | cytosol | 3.5.4.3 | ess:ATZ33_15725 | -
rxn33365_c: Xmp:Pyrophosphate Phosphoribosyltransferase | PRPP + XAN → PPi + H+ + XMP | cytosol | 2.4.2.22, 2.4.2.8 | vpi:BW732_06850 or wpa:CO680_07425 or vpi:BW732_06855 or vpi:BW732_08950 | -
rxn28560_c: Adp-Ribose Pyrophosphatase | ADPribose + H2O → AMP + 2 H+ + ribose-5-phosphate | cytosol | 3.6.1.-, 3.6.1.13, 3.6.1.21 | vpi:BW732_09500 | -
rxn05115_c: 5-carboxyamino-1-(5-phospho-D-ribosyl)imidazole carboxymutase | 5'-Phosphoribosyl-4-carboxy-5-aminoimidazole → H+ + 5-phosphoribosyl-5-carboxyaminoimidazole | cytosol | 5.4.99.18 | vcp:H9L18_10655 | -